One subsystem of AGORA2 Alistipes onderdonkii ERR2230093, a genome-scale metabolic model of Alistipes onderdonkii ERR2230093, version 2.01: 19 reactions and 12 genes.

1. alkaline phosphatase (Dihydroneopterin), EC 3.1.3.1
   7,8-dihydroneopterin 3-triphosphate(4-) + 3 H2O -> Dihydroneopterin + 2 H+ + 3 phosphate  (cytosol)
   Genes: ERR2230093.contigs.RAST.CDS.391 or ERR2230093.contigs.RAST.CDS.2354
   MetaNetX MNXR603

2. dihydroneopterin aldolase, EC 4.1.2.25
   Dihydroneopterin -> 2-Amino-4-hydroxy-6-hydroxymethyl-7,8-dihydropteridine + glycolaldehyde  (cytosol)
   Genes: ERR2230093.contigs.RAST.CDS.2185
   MetaNetX MNXR1567

3. dihydropteroate synthase, EC 2.5.1.15
   2-Amino-4-hydroxy-6-hydroxymethyl-7,8-dihydropteridine + 4-Aminobenzoate -> Dihydropteroate + H2O  (cytosol)
   Genes: ERR2230093.contigs.RAST.CDS.1141
   MetaNetX MNXR1587

4. dihydrofolate synthase, EC 6.3.2.12
   ATP + Dihydropteroate + L-glutamate -> ADP + 7,8-Dihydrofolate + H+ + phosphate  (cytosol)
   Genes: ERR2230093.contigs.RAST.CDS.468 and ERR2230093.contigs.RAST.CDS.468
   MetaNetX MNXR32670

5. dihydrofolate reductase, EC 1.5.1.3
   7,8-Dihydrofolate + NADP+ <-> Folate + NADPH  (cytosol)
   Genes: ERR2230093.contigs.RAST.CDS.2744
   MetaNetX MNXR2269

6. Dihydrofolate Reductase, EC 1.5.1.3
   7,8-Dihydrofolate + H+ + NADPH <-> NADP+ + 5,6,7,8-Tetrahydrofolate  (cytosol)
   Genes: ERR2230093.contigs.RAST.CDS.2744
   Rhea 15012; KEGG R00939; MetaNetX MNXR97401

7. TetrahydrofolateL-glutamate gamma-ligase (ADP-forming), EC 6.3.2.17
   ATP + L-glutamate + 5,6,7,8-Tetrahydrofolate -> ADP + H+ + phosphate + Tetrahydrofolyl-[Glu](2)  (cytosol)
   Genes: ERR2230093.contigs.RAST.CDS.468 and ERR2230093.contigs.RAST.CDS.468
   MetaNetX MNXR82872

8. Glutamate formiminotransferase (EC 2.1.2.5) @ Glutamate formyltransferase
   5-Formiminotetrahydrofolate + L-glutamate <-> N-Formimidoyl-L-glutamate + H+ + 5,6,7,8-Tetrahydrofolate  (cytosol)
   Genes: ERR2230093.contigs.RAST.CDS.1181
   MetaNetX MNXR32839

9. 2-amino-4-hydroxy-6-hydroxymethyldihydropteridine diphosphokinase, EC 2.7.6.3
   2-Amino-4-hydroxy-6-hydroxymethyl-7,8-dihydropteridine + ATP -> 2-Amino-4-hydroxy-6-hydroxymethyl-7,8-dihydropteridine diphosphate + AMP + H+  (cytosol)
   Genes: ERR2230093.contigs.RAST.CDS.854
   MetaNetX MNXR55638

10. dihydropteroate synthase, EC 2.5.1.15
   2-Amino-4-hydroxy-6-hydroxymethyl-7,8-dihydropteridine diphosphate + 4-Aminobenzoate -> Dihydropteroate + Diphosphate  (cytosol)
   Genes: ERR2230093.contigs.RAST.CDS.1141
   MetaNetX MNXR69004

11. 5-Formethyltetrahydrofolate Cyclo-Ligase, EC 6.3.3.2
   5-formyltetrahydrofolate(2-) + ATP -> ADP + 5,10-Methenyltetrahydrofolate + phosphate  (cytosol)
   Genes: ERR2230093.contigs.RAST.CDS.2776
   Rhea 10491; KEGG R02301; MetaNetX MNXR99668

12. Methenyltetrahydrofolate Cyclohydrolase, EC 3.5.4.9
   H2O + 5,10-Methenyltetrahydrofolate <-> 10-Formyltetrahydrofolate + H+  (cytosol)
   Genes: ERR2230093.contigs.RAST.CDS.2870 and ERR2230093.contigs.RAST.CDS.2870
   Rhea 23703; KEGG R01655; MetaNetX MNXR101748

13. Folylpolyglutamate Synthetase (10Fthf), EC 6.3.2.17
   10-Formyltetrahydrofolate + ATP + 4 L-glutamate -> 10-formyltetrahydrofolate-[Glu](5) + ADP + 3 H2O + H+ + phosphate  (cytosol)
   Genes: ERR2230093.contigs.RAST.CDS.468 and ERR2230093.contigs.RAST.CDS.468
   MetaNetX MNXR81305

14. Methylenetetrahydrofolate Dehydrogenase (NADP), EC 1.5.1.5
   5,10-Methylenetetrahydrofolate + NADP+ <-> 5,10-Methenyltetrahydrofolate + NADPH  (cytosol)
   Genes: ERR2230093.contigs.RAST.CDS.2870 and ERR2230093.contigs.RAST.CDS.2870
   Rhea 22815; KEGG R01220; MetaNetX MNXR101749

15. methylenetetrahydrofolate reductase NADPH2, EC 1.5.1.20
   5-Methyltetrahydrofolate + NADP+ <-> 2 H+ + 5,10-Methylenetetrahydrofolate + NADPH  (cytosol)
   Genes: ERR2230093.contigs.RAST.CDS.2369
   MetaNetX MNXR3645

16. GTP 7, 8-8, 9-Dihydrolase, EC 3.5.4.16
   GTP + H2O -> Formamidopyrimidine nucleoside triphosphate  (cytosol)
   Genes: ERR2230093.contigs.RAST.CDS.1680
   MetaNetX MNXR2834

17. Formamidopyrimidine Nucleoside Triphosphate 7, 8-8, 9-Dihydrolase, EC 3.5.4.16
   Formamidopyrimidine nucleoside triphosphate + H2O -> 2,5-Diaminopyrimidine nucleoside triphosphate + Formate + H+  (cytosol)
   Genes: ERR2230093.contigs.RAST.CDS.1680
   MetaNetX MNXR85297

18. GTP 7, 8-8, 9-Dihydrolase, EC 3.5.4.16
   2,5-Diaminopyrimidine nucleoside triphosphate -> 2,5-Diamino-6-(5-triphosphoryl-3,4-trihydroxy-2-oxopentyl)- amino-4-oxopyrimidine  (cytosol)
   Genes: ERR2230093.contigs.RAST.CDS.1680
   MetaNetX MNXR74388

19. 2-Amino-4-Hydroxy-6- (Erythro-1, 2, 3-Trihydroxypropyl) Dihydropteridine Triphosphate 7, 8-8, 9-Dihydrolase, EC 3.5.4.16
   7,8-dihydroneopterin 3-triphosphate(4-) + H2O -> 2,5-Diamino-6-(5-triphosphoryl-3,4-trihydroxy-2-oxopentyl)- amino-4-oxopyrimidine  (cytosol)
   Genes: ERR2230093.contigs.RAST.CDS.1680
   MetaNetX MNXR74304

Subsystem: Folate metabolism